# PSG3
Organism: Homo sapiens

Predicted complexes listed under this subunit:
MAST3, PSG3 [hu.MAP3]
MAST3, PSG4, PSG3 [hu.MAP3]
MAST3, GLA, PSG4, PSG3, GAL3ST1 [hu.MAP3]